Organism: Crocosphaera chwakensis CCY0110. Proteins placed by automatic annotation (unreviewed entries).

Sub-pathway: L-valine from pyruvate
Step 1 of 4: acetolactate synthase (EC 2.2.1.6). Genes: CY0110_28084 (A3IMC5), CY0110_09400 (A3IXL8)
  2 pyruvate + H(+) = (2S)-2-acetolactate + CO2 [RHEA:25249]
Step 2 of 4: ketol-acid reductoisomerase (NADP(+)) (EC 1.1.1.86); ketol-acid reductoisomerase [NAD(P)(+)] (EC 1.1.1.383). Genes: ilvC (CY0110_25596, A3IRL9)
  (2R)-2,3-dihydroxy-3-methylbutanoate + NADP(+) = (2S)-2-acetolactate + NADPH + H(+) [RHEA:22068]
  (2R,3R)-2,3-dihydroxy-3-methylpentanoate + NADP(+) = (S)-2-ethyl-2-hydroxy-3-oxobutanoate + NADPH + H(+) [RHEA:13493]
Step 3 of 4: dihydroxy-acid dehydratase (EC 4.2.1.9). Genes: ilvD (CY0110_01894, A3ILY2)
  (2R,3R)-2,3-dihydroxy-3-methylpentanoate = (S)-3-methyl-2-oxopentanoate + H2O [RHEA:27694]
  (2R)-2,3-dihydroxy-3-methylbutanoate = 3-methyl-2-oxobutanoate + H2O [RHEA:24809]
Step 4 of 4: branched-chain-amino-acid transaminase (EC 2.6.1.42). Genes: ilvE (CY0110_09161, A3IVF5)
  L-leucine + 2-oxoglutarate = 4-methyl-2-oxopentanoate + L-glutamate [RHEA:18321]
  L-valine + 2-oxoglutarate = 3-methyl-2-oxobutanoate + L-glutamate [RHEA:24813]
  L-isoleucine + 2-oxoglutarate = (S)-3-methyl-2-oxopentanoate + L-glutamate [RHEA:24801]

Pathway: L-valine biosynthesis (amino-acid biosynthesis) in Crocosphaera chwakensis CCY0110.
